Organism: Eudyptula minor. Proteins placed by automatic annotation (unreviewed entries).

Sub-pathway: serotonin from L-tryptophan
Step 1 of 2: tryptophan 5-monooxygenase (EC 1.14.16.4). Genes: TPH2 (FQV19_0013848, A0A8J4IWJ1), TPH1 (FQV19_0012013, A0A8J4JT33)
  (6R)-L-erythro-5,6,7,8-tetrahydrobiopterin + L-tryptophan + O2 = 5-hydroxy-L-tryptophan + (4aS,6R)-4a-hydroxy-L-erythro-5,6,7,8-tetrahydrobiopterin [RHEA:16709]

Pathway: serotonin biosynthesis (aromatic compound metabolism) in Eudyptula minor.
